Pathway: O-Antigen nucleotide sugar biosynthesis - Acropora millepora
KEGG pathway amil00541
Organism: Acropora millepora (Eukaryotes > Animals > other Eumetazoa > Cnidarians)
Genes are placed on KEGG's reference pathway by orthology. The organism may not use every step.
Class: Metabolism > Glycan biosynthesis and metabolism

[GDP-L-Fuc biosynthesis, GDP-Man => GDP-L-Fuc (module M01016, complete in this genome)]
Step 1: GDP-mannose => GDP-4-dehydro-6-deoxy-D-mannose. GDP-mannose <=> GDP-4-dehydro-6-deoxy-D-mannose + H2O (R00888, EC 4.2.1.47). Catalysed by GDPmannose 4,6-dehydratase: 114957708.
Step 2: GDP-4-dehydro-6-deoxy-D-mannose => GDP-L-fucose. GDP-L-fucose + NADP+ <=> GDP-4-dehydro-6-deoxy-D-mannose + NADPH + H+ (R05692, EC 1.1.1.271). Catalysed by GDP-L-fucose synthase: 114962511.

[Further reactions]
- UDP-glucose => UDP-glucuronate. UDP-glucose + H2O + 2 NAD+ <=> UDP-glucuronate + 2 NADH + 2 H+ (R00286, EC 1.1.1.22). Catalysed by UDPglucose 6-dehydrogenase: 114971087.
- D-Mannose 1-phosphate <=> GDP-mannose. GTP + D-Mannose 1-phosphate <=> Diphosphate + GDP-mannose (R00885, EC 2.7.7.13). Catalysed by mannose-1-phosphate guanylyltransferase: 114953414, 114977132.
- Ferricytochrome b5 => Ferrocytochrome b5. NADH + 2 Ferricytochrome b5 <=> NAD+ + 2 Ferrocytochrome b5 + H+ (R00100, EC 1.6.2.2). Catalysed by cytochrome-b5 reductase: 114951154, 114956076, 114975194.
- D-Glucose 1-phosphate <=> UDP-glucose. UTP + D-Glucose 1-phosphate <=> Diphosphate + UDP-glucose (R00289, EC 2.7.7.9). Catalysed by UTP--glucose-1-phosphate uridylyltransferase: 114969088.
- N-Acetyl-alpha-D-glucosamine 1-phosphate => UDP-N-acetyl-alpha-D-glucosamine. UTP + N-Acetyl-alpha-D-glucosamine 1-phosphate <=> Diphosphate + UDP-N-acetyl-alpha-D-glucosamine (R00416, EC 2.7.7.23). Catalysed by UDP-N-acetylglucosamine/UDP-N-acetylgalactosamine diphosphorylase: 114948073, 114948874.

[Modules complete in this genome]
- GDP-L-Fuc biosynthesis, GDP-Man => GDP-L-Fuc (M01016)
